Organism: Luteimonas cucumeris. Proteins placed by automatic annotation (unreviewed entries).

Sub-pathway: glycine from L-threonine
Step 1 of 2: L-threonine 3-dehydrogenase (EC 1.1.1.103). Genes: tdh (IP90_02567, A0A562KZX1)
  L-threonine + NAD(+) = (2S)-2-amino-3-oxobutanoate + NADH + H(+) [RHEA:13161]
Step 2 of 2: glycine C-acetyltransferase (EC 2.3.1.29). Genes: kbl (IP90_02566, A0A562L0D9)
  glycine + acetyl-CoA = (2S)-2-amino-3-oxobutanoate + CoA [RHEA:20736]

Pathway: L-threonine degradation via oxydo-reductase pathway (amino-acid degradation) in Luteimonas cucumeris.
